# Lysine degradation - Pedobacter cryoconitis
KEGG pathway pcm00310
Organism: Pedobacter cryoconitis (Prokaryotes > Bacteria > Bacteroidota > Pedobacter)
Derived from the reference map by orthology, which does not show that the pathway is active here.
Class: Metabolism > Amino acid metabolism

Reactions:
- 5-Oxopentanoate <=> Glutarate. 5-Oxopentanoate + NAD+ + H2O <=> Glutarate + NADH + H+ (R02401, EC 1.2.1.20). Catalysed by succinate-semialdehyde dehydrogenase / glutarate-semialdehyde dehydrogenase: AY601_1092.
- Glutaryl-CoA => Crotonoyl-CoA. Glutaryl-CoA + Electron-transferring flavoprotein <=> Crotonoyl-CoA + Reduced electron-transferring flavoprotein + CO2 (R02488, EC 1.3.8.6). Catalysed by glutaryl-CoA dehydrogenase: AY601_2254, AY601_3279.
- Acetoacetyl-CoA => Acetyl-CoA. 2 Acetyl-CoA <=> CoA + Acetoacetyl-CoA (R00238, EC 2.3.1.9). Catalysed by acetyl-CoA C-acetyltransferase: AY601_0390.
- L-2-Aminoadipate 6-semialdehyde <=> L-2-Aminoadipate (R13037). Catalysed by L-aminoadipate-semialdehyde dehydrogenase: AY601_1534.
- [Dihydrolipoyllysine-residue succinyltransferase] S-glutaryldihydrolipoyllysine => Glutaryl-CoA. Glutaryl-CoA + Enzyme N6-(dihydrolipoyl)lysine <=> CoA + [Dihydrolipoyllysine-residue succinyltransferase] S-glutaryldihydrolipoyllysine (R02571, EC 2.3.1.61). Catalysed by 2-oxoglutarate dehydrogenase E2 component (dihydrolipoamide succinyltransferase): AY601_1717, AY601_4696.
- Enzyme N6-(dihydrolipoyl)lysine => Enzyme N6-(lipoyl)lysine. Enzyme N6-(dihydrolipoyl)lysine + NAD+ <=> Enzyme N6-(lipoyl)lysine + NADH + H+ (R07618, EC 1.8.1.4). Catalysed by dihydrolipoyl dehydrogenase: AY601_0334, AY601_4705.
- 4-Trimethylammoniobutanal => 4-Trimethylammoniobutanoate. 4-Trimethylammoniobutanal + NAD+ + H2O <=> 4-Trimethylammoniobutanoate + NADH + H+ (R03283, EC 1.2.1.3). Catalysed by aldehyde dehydrogenase (NAD+): AY601_1661.
